MapMan bin: Redox homeostasis > ascorbate-based redox regulation > ascorbate metabolism > L-galactose biosynthesis pathway > GDP-D-mannose-epimerase (GME)
Species: Cucumis sativus
Database: MapMan bin assignment (MapMan store resource 536)
Identifier: 10.5.8.1.4
Parent bin: Redox homeostasis > ascorbate-based redox regulation > ascorbate metabolism > L-galactose biosynthesis pathway

Genes assigned to this bin (1):
- csav3_2g004170
